One subsystem of EMBL GEMs Hydrogenovibrio crunogenus XCL 2, a genome-scale metabolic model of Hydrogenovibrio crunogenus XCL 2: 13 reactions and 12 genes.
The model file names no subsystems; reactions are grouped by the subsystem or pathway that their identifiers have in BiGG, VMH, KEGG or MetaCyc, so a group may be only a fragment of its pathway.

- Cys-Gly + H2O → L-Cysteine + Glycine in the cytosol. Alanyl aminopeptidase (cys-gly) (EC 3.4.13.18), encoded by WP_011370906.1 or WP_011371169.1.
- O-Acetyl-L-serine + Reduced thioredoxin + Thiosulfate ⇌ Acetate + L-Cysteine + H+ + Sulfite + Oxidized thioredoxin in the cytosol. Cysteine synthase  Thiosulfate (EC 2.5.1.47, 2.5.1.49, 4.2.99.8), no gene assigned.
- L-Cysteine + H2O → Hydrogen sulfide + Ammonium + Pyruvate in the cytosol. Cysteine Desulfhydrase (EC 4.4.1.8), encoded by WP_011370375.1.
- O-Acetyl-L-serine + Hydrogen sulfide → Acetate + L-Cysteine + H+ in the cytosol. Cysteine synthase (EC 2.5.1.65), encoded by WP_011370729.1.
- 5 H+ + 3 NADPH + Sulfite → 3 H2O + Hydrogen sulfide + 3 NADP+ in the cytosol. Sulfite reductase  NADPH2 (EC 1.8.1.2), encoded by WP_011371310.1.
- ATP + GTP + H2O + Sulfate → Adenosine 5'-phosphosulfate + GDP + Phosphate + Diphosphate in the cytosol. Sulfate adenyltransferase (EC 2.7.7.4), encoded by WP_011369703.1.
- Adenosine 5'-phosphosulfate + ATP → ADP + H+ + 3'-Phosphoadenylyl sulfate in the cytosol. Adenylyl-sulfate kinase (EC 2.7.1.25), no gene assigned.
- 3'-Phosphoadenylyl sulfate + Reduced thioredoxin → 2 H+ + Adenosine 3',5'-bisphosphate + Sulfite + Oxidized thioredoxin in the cytosol. Phosphoadenylyl-sulfate reductase (thioredoxin) (EC 1.8.4.8), encoded by WP_011369549.1 or WP_011371016.1.
- H2O + Adenosine 3',5'-bisphosphate → AMP + Phosphate in the cytosol. 3',5'-bisphosphate nucleotidase (EC 3.1.3.7), no gene assigned.
- Glutaredoxin (reduced) + 3'-Phosphoadenylyl sulfate → Glutaredoxin (oxidized) + 2 H+ + Adenosine 3',5'-bisphosphate + Sulfite in the cytosol. Phosphoadenylyl-sulfate reductase (glutaredoxin) (EC 1.8.4.8), encoded by WP_011370017.1 or WP_083756141.1.
- Acetyl-CoA + L-Serine ⇌ O-Acetyl-L-serine + CoA in the cytosol. Serine O-acetyltransferase (EC 2.3.1.30), encoded by WP_011370037.1.
- O-Acetyl-L-serine + Thiosulfate → Acetate + S-Sulfo-L-cysteine in the cytosol. O-acetyl-L-serine sulfhydrylase (EC 2.5.1.47), encoded by WP_011370729.1 or WP_011370860.1.
- 2 Reduced glutathione + S-Sulfo-L-cysteine → L-Cysteine + Oxidized glutathione + H+ + Sulfite in the cytosol. S-sulfo-L-cysteine sulfite lyase, no gene assigned.

Genes: WP_011370906.1, WP_011371169.1, WP_011370375.1, WP_011370729.1, WP_011369549.1, WP_011371016.1, WP_011370017.1, WP_083756141.1, WP_011369703.1, WP_011370037.1, WP_011370860.1, WP_011371310.1

Subsystem: Cysteine Metabolism